Organism: Qipengyuania soli. Proteins placed by automatic annotation (unreviewed entries).

Sub-pathway: L-cysteine from L-serine
Step 2 of 2: cysteine synthase (EC 2.5.1.47). Genes: cysK (IRL76_05410, A0A7S8F6M4)
  O-acetyl-L-serine + hydrogen sulfide = L-cysteine + acetate [RHEA:14829]

Pathway: L-cysteine biosynthesis (amino-acid biosynthesis) in Qipengyuania soli.
